Protein homeostasis > proteolysis > cysteine-type peptidase activities > C26-class gamma-glutamyl peptidase
Solanum tuberosum, MapMan bin assignment (PLAZA 5.0)

Identifier: 19.4.1.5
Parent bin: Protein homeostasis > proteolysis > cysteine-type peptidase activities

Genes assigned to this bin (2):
- LOC102585222 (putative glutamine amidotransferase YLR126C)
- LOC102585501 (putative glutamine amidotransferase YLR126C)
